Streptomycin biosynthesis - Kozakia baliensis
KEGG pathway kba00521
Organism: Kozakia baliensis (Prokaryotes > Bacteria > Alphaproteobacteria > Kozakia)
The steps and any description are KEGG's general ones. This genome's genes are matched to them by orthology.
Only part of this genome's gene assignments is listed here.
Class: Metabolism > Biosynthesis of other secondary metabolites

dTDP-L-Rha biosynthesis, Glc-1P => dTDP-L-Rha (module M00793, complete in this genome)
Step 1: D-Glucose 1-phosphate => dTDP-glucose. dTTP + D-Glucose 1-phosphate <=> Diphosphate + dTDP-glucose (R02328, EC 2.7.7.24). Catalysed by glucose-1-phosphate thymidylyltransferase: A0U89_00010.
Step 2: dTDP-glucose => dTDP-4-oxo-6-deoxy-D-glucose. dTDP-glucose <=> dTDP-4-oxo-6-deoxy-D-glucose + H2O (R06513, EC 4.2.1.46). Catalysed by dTDP-glucose 4,6-dehydratase: A0U89_00005.
Step 3: dTDP-4-oxo-6-deoxy-D-glucose <=> dTDP-4-dehydro-beta-L-rhamnose (R06514, EC 5.1.3.13). Catalysed by dTDP-4-dehydrorhamnose 3,5-epimerase: A0U89_00015.
Step 4: dTDP-4-dehydro-beta-L-rhamnose => dTDP-L-rhamnose. dTDP-L-rhamnose + NADP+ <=> dTDP-4-dehydro-beta-L-rhamnose + NADPH + H+ (R02777, EC 1.1.1.133). Catalysed by dTDP-4-dehydrorhamnose reductase: A0U89_00020.

Further reactions
  D-Glucose 1-phosphate <=> D-Glucose 6-phosphate (R08639, EC 5.4.2.2). Catalysed by phosphoglucomutase: A0U89_11495.
  1D-myo-Inositol 3-phosphate => myo-Inositol. 1D-myo-Inositol 3-phosphate + H2O <=> myo-Inositol + Orthophosphate (R01187, EC 3.1.3.25). Catalysed by myo-inositol-1(or 4)-monophosphatase: A0U89_01935, A0U89_08920.
  D-Glucose => D-Glucose 6-phosphate. ATP + D-Glucose <=> ADP + D-Glucose 6-phosphate (R00299, EC 2.7.1.2). Catalysed by glucokinase: A0U89_07340.

Modules complete in this genome
  dTDP-L-Rha biosynthesis, Glc-1P => dTDP-L-Rha (M00793)
